# Nucleotide metabolism > deoxynucleotides > salvage pathway > thymidylate kinase

Organism: Chara braunii
Source: MapMan bin assignment (PLAZA 5.0)

Genes assigned to this bin (2):
- CBR_g50851
- CBR_g30299

Identifier: 6.3.2.3
Parent bin: Nucleotide metabolism > deoxynucleotides > salvage pathway
